A KEGG organism pathway
Organism: Mycolicibacterium brumae (Prokaryotes > Bacteria > Actinomycetota > Mycolicibacterium)
Projected from a reference pathway through KEGG orthologs, so not all of it need apply to this organism.
Only part of this genome's gene assignments is listed here.

## Interactions and regulation (reference wiring, genes placed by orthology)
- Key: -> activation, -| inhibition, => induced expression, =| repressed expression, --- binding, -+- dissociation, ..> indirect effect, -/- lost interaction, ... state change.
- mtrB -> mtrA (phosphorylation)
- mtrA => dnaA

## Genes
- narH (L2Z93_002342): nitrate reductase / nitrite oxidoreductase, beta subunit [K00371; EC 1.7.5.1, 1.7.99.-]
- narI (L2Z93_002340): nitrate reductase gamma subunit [K00374; EC 1.7.5.1, 1.7.99.-]
- cydB (L2Z93_002029): cytochrome bd ubiquinol oxidase subunit II [K00426; EC 7.1.1.7]
- L2Z93_000590: acetyl-CoA C-acetyltransferase [K00626; EC 2.3.1.9]
- L2Z93_000784: acetyl-CoA C-acetyltransferase [K00626; EC 2.3.1.9]
- L2Z93_001025: acetyl-CoA C-acetyltransferase [K00626; EC 2.3.1.9]
- L2Z93_003612: acetyl-CoA C-acetyltransferase [K00626; EC 2.3.1.9]
- L2Z93_001134: [protein-PII] uridylyltransferase [K00990; EC 2.7.7.59]
- L2Z93_003741: glycoside hydrolase family 6 protein [K01179; EC 3.2.1.4]
- glnA (L2Z93_001369): type I glutamate--ammonia ligase [K01915; EC 6.3.1.2]
- glnA (L2Z93_001381): type I glutamate--ammonia ligase [K01915; EC 6.3.1.2]
- L2Z93_002531: glutamine synthetase III [K01915; EC 6.3.1.2]
- pstS (L2Z93_000452): phosphate transport system substrate-binding protein [K02040]
- dnaA (L2Z93_000001): chromosomal replication initiator protein [K02313]
- L2Z93_002964: M15 family metallopeptidase [K07260; EC 3.4.17.14]
- mtrB (L2Z93_002989): two-component system, OmpR family, sensor histidine kinase MtrB [K07654; EC 2.7.13.3]
- L2Z93_000757: response regulator [K07667]
- mtrA (L2Z93_002990): two-component system, OmpR family, response regulator MtrA [K07670]
- L2Z93_000278: Crp/Fnr family transcriptional regulator [K10914]
- L2Z93_003726: Crp/Fnr family transcriptional regulator [K10914]
- L2Z93_001354: low molecular weight phosphotyrosine protein phosphatase [K25307; EC 3.1.3.48]

Name of this pathway: Two-component system - Mycolicibacterium brumae
KEGG pathway mbrm02020
Class: Environmental Information Processing > Signal transduction
